# Galactose metabolism - Chryseobacterium bernardetii
KEGG pathway cben00052
Organism: Chryseobacterium bernardetii (Prokaryotes > Bacteria > Bacteroidota > Chryseobacterium)
Projected from a reference pathway through KEGG orthologs, so not all of it need apply to this organism.
Class: Metabolism > Carbohydrate metabolism

Galactose degradation, Leloir pathway, galactose => alpha-D-glucose-1P (module M00632, complete in this genome)
1) D-Galactose <=> alpha-D-Galactose (R10619, EC 5.1.3.3). Catalysed by aldose 1-epimerase: EG339_15240.
2) alpha-D-Galactose => alpha-D-Galactose 1-phosphate. ATP + alpha-D-Galactose <=> ADP + alpha-D-Galactose 1-phosphate (R01092, EC 2.7.1.6). Catalysed by galactokinase: galK (EG339_15300).
3) alpha-D-Galactose 1-phosphate + UDP-glucose <=> UDP-alpha-D-galactose + D-Glucose 1-phosphate. UDP-glucose + alpha-D-Galactose 1-phosphate <=> D-Glucose 1-phosphate + UDP-alpha-D-galactose (R00955, EC 2.7.7.12). Catalysed by UDPglucose--hexose-1-phosphate uridylyltransferase: EG339_15305.
4) UDP-alpha-D-galactose <=> UDP-glucose. UDP-glucose <=> UDP-alpha-D-galactose (R00291, EC 5.1.3.2). Catalysed by UDP-glucose 4-epimerase: galE (EG339_14705).

Further reactions
* UDP-alpha-D-galactose <=> UDP-alpha-D-galactofuranose (R00505, EC 5.4.99.9). Catalysed by UDP-galactopyranose mutase: glf (EG339_24330).
* D-Tagatose 6-phosphate <=> D-Tagatose 1,6-bisphosphate. D-Tagatose 6-phosphate + ATP <=> D-Tagatose 1,6-bisphosphate + ADP (R03236, EC 2.7.1.11). Catalysed by 6-phosphofructokinase 1: pfkA (EG339_01250).
* D-Tagatose 6-phosphate <=> D-Tagatose 1,6-bisphosphate. CTP + D-Tagatose 6-phosphate <=> CDP + D-Tagatose 1,6-bisphosphate (R03237, EC 2.7.1.11). Catalysed by 6-phosphofructokinase 1: pfkA.
* D-Tagatose 6-phosphate <=> D-Tagatose 1,6-bisphosphate. UTP + D-Tagatose 6-phosphate <=> UDP + D-Tagatose 1,6-bisphosphate (R03238, EC 2.7.1.11). Catalysed by 6-phosphofructokinase 1: pfkA.
* D-Tagatose 6-phosphate <=> D-Tagatose 1,6-bisphosphate. ITP + D-Tagatose 6-phosphate <=> IDP + D-Tagatose 1,6-bisphosphate (R03239, EC 2.7.1.11). Catalysed by 6-phosphofructokinase 1: pfkA.
* D-Galactose <=> D-Tagatose (R13545, EC 5.3.1.4). Catalysed by L-arabinose isomerase: EG339_15235.
* alpha-D-Glucose <=> alpha-D-Glucose 6-phosphate. ATP + alpha-D-Glucose <=> ADP + alpha-D-Glucose 6-phosphate (R01786, EC 2.7.1.2). Catalysed by glucokinase: EG339_13235; glucokinase: EG339_05040.
* alpha-D-Galactosyl-(1->3)-1D-myo-inositol <=> D-Galactose + myo-Inositol. alpha-D-Galactosyl-(1->3)-1D-myo-inositol + H2O <=> myo-Inositol + D-Galactose (R01194, EC 3.2.1.22). Catalysed by alpha-galactosidase: EG339_15180.
* Raffinose => Sucrose. Raffinose + H2O <=> D-Galactose + Sucrose (R01103, EC 3.2.1.22). Catalysed by alpha-galactosidase: EG339_15180.
* Melibiose => D-Galactose + D-Glucose. Melibiose + H2O <=> D-Galactose + D-Glucose (R01101, EC 3.2.1.22). Catalysed by alpha-galactosidase: EG339_15180.
* Stachyose => D-Galactose + Raffinose. Stachyose + H2O <=> Raffinose + D-Galactose (R03634, EC 3.2.1.22). Catalysed by alpha-galactosidase: EG339_15180.
* D-Gal alpha 1->6D-Gal alpha 1->6D-Glucose => Melibiose + D-Galactose. D-Gal alpha 1->6D-Gal alpha 1->6D-Glucose + H2O <=> D-Galactose + Melibiose (R05549, EC 3.2.1.22). Catalysed by alpha-galactosidase: EG339_15180.
* D-Glucose 1-phosphate <=> alpha-D-Glucose 6-phosphate (R00959, EC 5.4.2.2). Catalysed by phosphoglucomutase: EG339_18810.
* 3-beta-D-Galactosyl-sn-glycerol <=> Glycerol + D-Galactose. 3-beta-D-Galactosyl-sn-glycerol + H2O <=> D-Galactose + Glycerol (R01104, EC 3.2.1.22). Catalysed by alpha-galactosidase: EG339_15180.
* Epimelibiose <=> D-Mannose + D-Galactose. Epimelibiose + H2O <=> D-Mannose + D-Galactose (R01329, EC 3.2.1.22). Catalysed by alpha-galactosidase: EG339_15180.
* Melibiitol <=> D-Sorbitol + D-Galactose. Melibiitol + H2O <=> D-Sorbitol + D-Galactose (R02926, EC 3.2.1.22). Catalysed by alpha-galactosidase: EG339_15180.

Modules complete in this genome
* Galactose degradation, Leloir pathway, galactose => alpha-D-glucose-1P (M00632)
* UDP-Gal biosynthesis, Gal => UDP-Gal (M00554)
* UDP-Galf biosynthesis, UDP-Glc => UDP-Galf (M01004)
